L-arginine biosynthesis in Altererythrobacter epoxidivorans

Class: Amino-acid biosynthesis. Proteins placed by automatic annotation (unreviewed entries).

Sub-pathway: N(2)-acetyl-L-ornithine from L-glutamate
Step 1 of 4: amino-acid N-acetyltransferase (EC 2.3.1.1); glutamate N-acetyltransferase (EC 2.3.1.35). Genes: argJ (AMC99_00955, A0A0M5L6P2)
  L-glutamate + acetyl-CoA = N-acetyl-L-glutamate + CoA + H(+) [RHEA:24292]
  N(2)-acetyl-L-ornithine + L-glutamate = N-acetyl-L-glutamate + L-ornithine [RHEA:15349]
Step 2 of 4: acetylglutamate kinase (EC 2.7.2.8). Genes: argB (AMC99_02277, A0A0M3TAS4)
  N-acetyl-L-glutamate + ATP = N-acetyl-L-glutamyl 5-phosphate + ADP [RHEA:14629]
Step 3 of 4: N-acetyl-gamma-glutamyl-phosphate reductase (EC 1.2.1.38). Genes: argC (AMC99_01890, A0A0M4M5A4)
  N-acetyl-L-glutamate 5-semialdehyde + phosphate + NADP(+) = N-acetyl-L-glutamyl 5-phosphate + NADPH + H(+) [RHEA:21588]
Step 4 of 4: acetylornithine transaminase (EC 2.6.1.11). Genes: argD (AMC99_02717, A0A0M4MY39)
  N(2)-acetyl-L-ornithine + 2-oxoglutarate = N-acetyl-L-glutamate 5-semialdehyde + L-glutamate [RHEA:18049]

Sub-pathway: carbamoyl phosphate from bicarbonate
Step 1 of 1: carbamoyl-phosphate synthase (glutamine-hydrolyzing) (EC 6.3.5.5). Genes: carA (AMC99_01079, A0A0M3TA94)
  hydrogencarbonate + L-glutamine + 2 ATP + H2O = carbamoyl phosphate + L-glutamate + 2 ADP + phosphate + 2 H(+) [RHEA:18633]
  L-glutamine + H2O = L-glutamate + NH4(+) [RHEA:15889]
Step 1 of 1: carbamoyl-phosphate synthase (glutamine-hydrolyzing) (EC 6.3.5.5); carbamoyl-phosphate synthase (ammonia) (EC 6.3.4.16). Genes: carB (AMC99_01080, A0A0M4M7D4)
  hydrogencarbonate + L-glutamine + 2 ATP + H2O = carbamoyl phosphate + L-glutamate + 2 ADP + phosphate + 2 H(+) [RHEA:18633]
  hydrogencarbonate + NH4(+) + 2 ATP = carbamoyl phosphate + 2 ADP + phosphate + 2 H(+) [RHEA:18029]

Sub-pathway: L-arginine from L-ornithine and carbamoyl phosphate
Step 2 of 3: argininosuccinate synthase (EC 6.3.4.5). Genes: argG (AMC99_01486, A0A0M4M4M6)
  L-citrulline + L-aspartate + ATP = 2-(N(omega)-L-arginino)succinate + AMP + diphosphate + H(+) [RHEA:10932]
Step 3 of 3: argininosuccinate lyase (EC 4.3.2.1). Genes: argH (AMC99_01797, A0A0M3TAN6)
  2-(N(omega)-L-arginino)succinate = fumarate + L-arginine [RHEA:24020]
